pyrimidine deoxyribonucleotides de novo biosynthesis II in Fucus serratus
Subsystem of 16bestgem Fucus serratus MALE, a genome-scale metabolic model of Fucus serratus. It holds 4 reactions and 54 genes.

1. nucleoside-triphosphate diphosphatase (DUTP-PYROP-RXN)
   dUTP + H2O → H+ + dUMP + diphosphate  (cytosol)
   Genes: (F_serratus_M_contig937_20744_1) or (F_serratus_M_contig1433_3103_1) or (F_serratus_M_contig490_14588_1 and F_serratus_M_contig268_8592_1) or (F_serratus_M_contig12_1557_1) or (F_serratus_M_contig125_1893_1) or (F_serratus_M_contig142_3028_1) or (F_serratus_M_contig2660_8515_1) or (F_serratus_M_contig148_3314_1) or (F_serratus_M_contig48_14371_1) or (F_serratus_M_contig879_20139_1) or (F_serratus_M_contig93_20696_1) or (F_serratus_M_contig6761_17787_1) or (F_serratus_M_contig577_16182_1) or (F_serratus_M_contig488_14528_1) or (F_serratus_M_contig757_18825_1) or (F_serratus_M_contig236_7463_1) or (F_serratus_M_contig517_15141_1) or (F_serratus_M_contig1527_3597_1) or (F_serratus_M_contig13_2204_1) or (F_serratus_M_contig261_8403_1) or (F_serratus_M_contig5097_14990_1 and F_serratus_M_contig3783_11915_1 and F_serratus_M_contig6761_17787_1 and F_serratus_M_contig179_4899_1 and F_serratus_M_contig4592_13881_1 and F_serratus_M_contig2488_7928_1) or (F_serratus_M_contig261_8402_1 and F_serratus_M_contig261_8403_1)

2. 5,10-Methylenetetrahydrofolate:dUMP C-methyltransferase (THYMIDYLATESYN-RXN)
   a 5,10-methylenetetrahydrofolate + dUMP → dTMP + a 7,8-dihydrofolate  (cytosol)
   Genes: (F_serratus_M_contig31_10015_1) or (F_serratus_M_contig2328_7320_1) or (F_serratus_M_contig408_12617_1) or (F_serratus_M_contig2391_7588_1 and F_serratus_M_contig2391_7589_1) or (F_serratus_M_contig449_13634_1) or (F_serratus_M_contig802_19426_1) or (F_serratus_M_contig524_15284_1)

3. ATP:dTMP phosphotransferase (DTMPKI-RXN)
   ATP + dTMP → ADP + dTDP  (cytosol)
   Genes: (F_serratus_M_contig1235_1781_1) or (F_serratus_M_contig340_10925_1)

4. ATP:nucleoside-diphosphate phosphatransferase (DTDPKIN-RXN)
   ATP + dTDP → dTTP + ADP  (cytosol)
   Genes: (F_serratus_M_contig1074_711_1 and F_serratus_M_contig1237_1792_1) or (F_serratus_M_contig58_16257_1 and F_serratus_M_contig165_4283_1) or (F_serratus_M_contig3060_9914_1) or (F_serratus_M_contig309_9984_1) or (F_serratus_M_contig106_589_1) or (F_serratus_M_contig680_17853_1 and F_serratus_M_contig695_18063_1 and F_serratus_M_contig163_4187_1 and F_serratus_M_contig695_18064_1) or (F_serratus_M_contig1074_711_1) or (F_serratus_M_contig1237_1792_1) or (F_serratus_M_contig165_4283_1) or (F_serratus_M_contig695_18063_1) or (F_serratus_M_contig219_6785_1) or (F_serratus_M_contig1256_1911_1) or (F_serratus_M_contig58_16257_1) or (F_serratus_M_contig163_4187_1) or (F_serratus_M_contig2298_7177_1) or (F_serratus_M_contig111_1048_1) or (F_serratus_M_contig680_17853_1) or (F_serratus_M_contig1444_3162_1) or (F_serratus_M_contig695_18064_1) or (F_serratus_M_contig8328_19719_1) or (F_serratus_M_contig680_17853_1 and F_serratus_M_contig163_4187_1)

Genes: F_serratus_M_contig1074_711_1, F_serratus_M_contig1237_1792_1, F_serratus_M_contig58_16257_1, F_serratus_M_contig165_4283_1, F_serratus_M_contig3060_9914_1, F_serratus_M_contig309_9984_1, F_serratus_M_contig106_589_1, F_serratus_M_contig680_17853_1, F_serratus_M_contig695_18063_1, F_serratus_M_contig163_4187_1, F_serratus_M_contig695_18064_1, F_serratus_M_contig219_6785_1, F_serratus_M_contig1256_1911_1, F_serratus_M_contig2298_7177_1, F_serratus_M_contig111_1048_1, F_serratus_M_contig1444_3162_1, F_serratus_M_contig8328_19719_1, F_serratus_M_contig1235_1781_1, F_serratus_M_contig340_10925_1, F_serratus_M_contig937_20744_1, F_serratus_M_contig1433_3103_1, F_serratus_M_contig490_14588_1, F_serratus_M_contig268_8592_1, F_serratus_M_contig12_1557_1, F_serratus_M_contig125_1893_1, F_serratus_M_contig142_3028_1, F_serratus_M_contig2660_8515_1, F_serratus_M_contig148_3314_1, F_serratus_M_contig48_14371_1, F_serratus_M_contig879_20139_1, F_serratus_M_contig93_20696_1, F_serratus_M_contig6761_17787_1, F_serratus_M_contig577_16182_1, F_serratus_M_contig488_14528_1, F_serratus_M_contig757_18825_1, F_serratus_M_contig236_7463_1, F_serratus_M_contig517_15141_1, F_serratus_M_contig1527_3597_1, F_serratus_M_contig13_2204_1, F_serratus_M_contig261_8403_1, F_serratus_M_contig5097_14990_1, F_serratus_M_contig3783_11915_1, F_serratus_M_contig179_4899_1, F_serratus_M_contig4592_13881_1, F_serratus_M_contig2488_7928_1, F_serratus_M_contig261_8402_1, F_serratus_M_contig31_10015_1, F_serratus_M_contig2328_7320_1, F_serratus_M_contig408_12617_1, F_serratus_M_contig2391_7588_1, F_serratus_M_contig2391_7589_1, F_serratus_M_contig449_13634_1, F_serratus_M_contig802_19426_1, F_serratus_M_contig524_15284_1